Glycerophospholipid metabolism in Nocardioides exalbidus

Class: Membrane lipid metabolism. Proteins placed by automatic annotation (unreviewed entries).

Member: glycerol-3-phosphate dehydrogenase [NAD(P)(+)] (EC 1.1.1.94); glycerol-3-phosphate dehydrogenase (NAD(+)) (EC 1.1.1.8). Genes: gpsA (SAMN04489844_4399, A0A1H5AN74)
  sn-glycerol 3-phosphate + NAD(+) = dihydroxyacetone phosphate + NADH + H(+) [RHEA:11092]
  sn-glycerol 3-phosphate + NADP(+) = dihydroxyacetone phosphate + NADPH + H(+) [RHEA:11096]
